Clusters of the STRING functional association network
Organism: Papaver somniferum

Protein import into peroxisome matrix: C5167_036312, C5167_036683, C5167_017776, C5167_021033, C5167_014222, C5167_009682, C5167_035202, C5167_044009
Protein import into peroxisome membrane, and Regulation of peroxisome size: C5167_025643, C5167_049878, C5167_049871, C5167_050335, C5167_002664
Acyl CoA binding protein: C5167_037492, C5167_012860, C5167_010080, C5167_032890, C5167_049483
Phosphorylation of the APC/C, and The WD repeat Cdc20/Fizzy family: C5167_037533, C5167_037462, C5167_037736, C5167_040184, C5167_018658, C5167_019376, C5167_019701, C5167_019773, C5167_019799, C5167_020899, C5167_013081, C5167_015708, C5167_015582, C5167_005419, C5167_006877, C5167_006879, C5167_022147, C5167_007175, C5167_007171, C5167_022664, C5167_024625, C5167_025788, C5167_010111, C5167_032085, C5167_031775, C5167_032679, C5167_032973, C5167_033068, C5167_032841, C5167_033535, C5167_033880, C5167_034184, C5167_034418, C5167_035576, C5167_049056, C5167_035510, C5167_049416, C5167_049696, C5167_049278, C5167_049468, C5167_048580, C5167_049707, C5167_000685, C5167_000707, C5167_001070, C5167_002129, C5167_002619, C5167_003648, C5167_003098, C5167_042221, C5167_003353, C5167_042215, C5167_042350, C5167_042345, C5167_043412, C5167_043301, C5167_045373, C5167_046073
Phosphorylation of the APC/C, and The WD repeat Cdc20/Fizzy family: C5167_037533, C5167_037462, C5167_037736, C5167_040184, C5167_018658, C5167_019376, C5167_019701, C5167_019773, C5167_019799, C5167_020899, C5167_013081, C5167_015708, C5167_015582, C5167_005419, C5167_006877, C5167_006879, C5167_007175, C5167_022664, C5167_024625, C5167_010111, C5167_032085, C5167_031775, C5167_032973, C5167_033068, C5167_032841, C5167_033535, C5167_033880, C5167_034418, C5167_035576, C5167_049056, C5167_035510, C5167_049416, C5167_049696, C5167_049278, C5167_049468, C5167_048580, C5167_049707, C5167_000685, C5167_000707, C5167_001070, C5167_002129, C5167_002619, C5167_003648, C5167_003098, C5167_042221, C5167_003353, C5167_042215, C5167_042350, C5167_042345, C5167_043412, C5167_043301, C5167_046073
Phosphorylation of the APC/C, and The WD repeat Cdc20/Fizzy family: C5167_037533, C5167_037462, C5167_037736, C5167_018658, C5167_019376, C5167_019701, C5167_019773, C5167_019799, C5167_020899, C5167_013081, C5167_015582, C5167_005419, C5167_007175, C5167_022664, C5167_024625, C5167_010111, C5167_032085, C5167_031775, C5167_032973, C5167_033068, C5167_032841, C5167_033535, C5167_034418, C5167_035576, C5167_049056, C5167_035510, C5167_049416, C5167_049696, C5167_049278, C5167_049468, C5167_048580, C5167_049707, C5167_000685, C5167_000707, C5167_001070, C5167_002619, C5167_003648, C5167_003098, C5167_042221, C5167_003353, C5167_042215, C5167_042350, C5167_042345, C5167_043412, C5167_043301, C5167_046073
Phosphorylation of the APC/C, and The WD repeat Cdc20/Fizzy family: C5167_037533, C5167_037462, C5167_018658, C5167_019376, C5167_019773, C5167_019799, C5167_020899, C5167_013081, C5167_015582, C5167_005419, C5167_007175, C5167_024625, C5167_010111, C5167_032085, C5167_031775, C5167_032973, C5167_033068, C5167_032841, C5167_033535, C5167_035576, C5167_049056, C5167_035510, C5167_049416, C5167_049696, C5167_049278, C5167_048580, C5167_049707, C5167_000685, C5167_000707, C5167_001070, C5167_003648, C5167_003098, C5167_042221, C5167_003353, C5167_042215, C5167_042350, C5167_042345, C5167_043412, C5167_043301, C5167_046073
Phosphorylation of the APC/C: C5167_037533, C5167_018658, C5167_019376, C5167_019773, C5167_019799, C5167_020899, C5167_013081, C5167_005419, C5167_007175, C5167_024625, C5167_010111, C5167_032085, C5167_031775, C5167_032973, C5167_033068, C5167_032841, C5167_033535, C5167_035576, C5167_049056, C5167_049416, C5167_049696, C5167_049278, C5167_049707, C5167_000685, C5167_001070, C5167_003648, C5167_042221, C5167_003353, C5167_042215, C5167_042350, C5167_042345, C5167_043412, C5167_043301, C5167_046073
Phosphorylation of the APC/C: C5167_037533, C5167_018658, C5167_019376, C5167_019773, C5167_019799, C5167_013081, C5167_005419, C5167_024625, C5167_010111, C5167_032085, C5167_031775, C5167_032841, C5167_033535, C5167_035576, C5167_049056, C5167_049416, C5167_049696, C5167_049278, C5167_049707, C5167_001070, C5167_003648, C5167_042221, C5167_003353, C5167_042215, C5167_042350, C5167_042345, C5167_043412, C5167_043301, C5167_046073
Phosphorylation of the APC/C: C5167_037533, C5167_019376, C5167_019773, C5167_019799, C5167_013081, C5167_005419, C5167_024625, C5167_010111, C5167_032085, C5167_032841, C5167_033535, C5167_035576, C5167_049056, C5167_049416, C5167_049696, C5167_049278, C5167_049707, C5167_001070, C5167_003648, C5167_042221, C5167_042215, C5167_043301
Protein K11-linked ubiquitination, and Positive regulation of chromosome separation: C5167_019799, C5167_013081, C5167_005419, C5167_010111, C5167_035576, C5167_049416, C5167_049696, C5167_049278, C5167_003648, C5167_042215
Protein K11-linked ubiquitination: C5167_013081, C5167_010111, C5167_049416, C5167_049278, C5167_003648
Phosphorylation of the APC/C: C5167_037533, C5167_019376, C5167_019773, C5167_032085, C5167_032841, C5167_049056, C5167_049707, C5167_001070, C5167_042221, C5167_043301
Protein K11-linked ubiquitination: C5167_037533, C5167_032085, C5167_032841, C5167_049056, C5167_042221
Mixed, incl. Cyclin binding, and Polo-like kinase mediated events: C5167_038343, C5167_038756, C5167_017011, C5167_018710, C5167_020914, C5167_008726, C5167_011058, C5167_011141, C5167_034751, C5167_048021, C5167_048424, C5167_050780, C5167_034852, C5167_001327, C5167_001238, C5167_001407, C5167_002262, C5167_043957, C5167_043416, C5167_045435, C5167_045434
Mixed, incl. Cyclin binding, and Polo-like kinase mediated events: C5167_038756, C5167_020914, C5167_011141, C5167_034751, C5167_048021, C5167_048424, C5167_050780, C5167_034852, C5167_001327, C5167_001238, C5167_001407, C5167_002262, C5167_043957, C5167_043416, C5167_045435, C5167_045434
Mixed, incl. Polo-like kinase mediated events, and Cyclin binding: C5167_020914, C5167_011141, C5167_048021, C5167_050780, C5167_034852, C5167_001327, C5167_001238, C5167_002262, C5167_043957, C5167_043416
Polo-like kinase mediated events, and Cyclin binding: C5167_011141, C5167_001327, C5167_002262, C5167_043957, C5167_043416
Mixed, incl. Polo-like kinase mediated events, and Cyclin-dependent kinase regulatory subunit: C5167_020914, C5167_048021, C5167_050780, C5167_034852, C5167_001238
HSP90 chaperone cycle for steroid hormone receptors (SHR) in the presence of ligand, and Glucose-methanol-choline oxidoreductase: C5167_036614, C5167_036621, C5167_037718, C5167_040175, C5167_040173, C5167_038868, C5167_040848, C5167_040186, C5167_040185, C5167_040174, C5167_040838, C5167_040847, C5167_017230, C5167_017379, C5167_020387, C5167_021301, C5167_013624, C5167_014279, C5167_015251, C5167_015705, C5167_006199, C5167_004990, C5167_004992, C5167_005888, C5167_021771, C5167_007170, C5167_007174, C5167_022509, C5167_021796, C5167_022616, C5167_022882, C5167_024006, C5167_023978, C5167_025028, C5167_008235, C5167_011524, C5167_010265, C5167_011249, C5167_034303, C5167_033881, C5167_048255, C5167_035040, C5167_035128, C5167_048241, C5167_048642, C5167_048643, C5167_049987, C5167_050950, C5167_000864, C5167_000863, C5167_001433, C5167_001870, C5167_003677, C5167_044518, C5167_046578, C5167_045928, C5167_046581, C5167_047760, C5167_047295, C5167_047301
HSP90 chaperone cycle for steroid hormone receptors (SHR) in the presence of ligand, and Glucose-methanol-choline oxidoreductase: C5167_036614, C5167_036621, C5167_037718, C5167_040175, C5167_040173, C5167_038868, C5167_040848, C5167_040186, C5167_040185, C5167_040174, C5167_040838, C5167_040847, C5167_017379, C5167_021301, C5167_013624, C5167_014279, C5167_015251, C5167_015705, C5167_006199, C5167_004990, C5167_004992, C5167_005888, C5167_021771, C5167_007170, C5167_007174, C5167_022509, C5167_021796, C5167_022616, C5167_022882, C5167_024006, C5167_023978, C5167_025028, C5167_008235, C5167_010265, C5167_011249, C5167_033881, C5167_048255, C5167_035128, C5167_048241, C5167_048642, C5167_048643, C5167_050950, C5167_000864, C5167_000863, C5167_001433, C5167_001870, C5167_003677, C5167_044518, C5167_046578, C5167_045928, C5167_046581, C5167_047760, C5167_047295, C5167_047301
HSP90 chaperone cycle for steroid hormone receptors (SHR) in the presence of ligand, and Glucose-methanol-choline oxidoreductase: C5167_036614, C5167_036621, C5167_037718, C5167_040175, C5167_040848, C5167_040186, C5167_040185, C5167_040174, C5167_040838, C5167_040847, C5167_017379, C5167_021301, C5167_013624, C5167_014279, C5167_015251, C5167_015705, C5167_006199, C5167_004992, C5167_005888, C5167_021771, C5167_007170, C5167_007174, C5167_022509, C5167_021796, C5167_022616, C5167_022882, C5167_024006, C5167_023978, C5167_025028, C5167_008235, C5167_010265, C5167_033881, C5167_048255, C5167_035128, C5167_048241, C5167_048642, C5167_050950, C5167_000864, C5167_000863, C5167_001433, C5167_001870, C5167_003677, C5167_044518, C5167_046578, C5167_045928, C5167_046581, C5167_047295, C5167_047301
HSP90 chaperone cycle for steroid hormone receptors (SHR) in the presence of ligand, and Glucose-methanol-choline oxidoreductase: C5167_036614, C5167_037718, C5167_040175, C5167_040848, C5167_040186, C5167_040185, C5167_040174, C5167_040838, C5167_017379, C5167_021301, C5167_013624, C5167_014279, C5167_015251, C5167_015705, C5167_006199, C5167_004992, C5167_005888, C5167_021771, C5167_007170, C5167_007174, C5167_022509, C5167_021796, C5167_022616, C5167_022882, C5167_024006, C5167_023978, C5167_008235, C5167_010265, C5167_033881, C5167_048255, C5167_035128, C5167_048241, C5167_048642, C5167_050950, C5167_000864, C5167_000863, C5167_001433, C5167_001870, C5167_003677, C5167_046578, C5167_046581, C5167_047301
Glucose-methanol-choline oxidoreductase, and HSP90 chaperone cycle for steroid hormone receptors (SHR) in the presence of ligand: C5167_036614, C5167_037718, C5167_040175, C5167_040848, C5167_040186, C5167_040185, C5167_040174, C5167_040838, C5167_017379, C5167_013624, C5167_014279, C5167_015705, C5167_006199, C5167_004992, C5167_005888, C5167_021771, C5167_007170, C5167_007174, C5167_022509, C5167_021796, C5167_022616, C5167_022882, C5167_024006, C5167_008235, C5167_033881, C5167_048255, C5167_035128, C5167_048241, C5167_048642, C5167_050950, C5167_000864, C5167_001433, C5167_001870, C5167_003677, C5167_046581, C5167_047301
Glucose-methanol-choline oxidoreductase, and HSP90 chaperone cycle for steroid hormone receptors (SHR) in the presence of ligand: C5167_036614, C5167_040175, C5167_040848, C5167_040186, C5167_040185, C5167_040174, C5167_040838, C5167_017379, C5167_013624, C5167_014279, C5167_015705, C5167_006199, C5167_004992, C5167_005888, C5167_021771, C5167_007170, C5167_022509, C5167_021796, C5167_022882, C5167_024006, C5167_008235, C5167_033881, C5167_048255, C5167_035128, C5167_048241, C5167_048642, C5167_000864, C5167_001433, C5167_001870, C5167_046581, C5167_047301
Glucose-methanol-choline oxidoreductase, and HSP90 chaperone cycle for steroid hormone receptors (SHR) in the presence of ligand: C5167_036614, C5167_040175, C5167_040848, C5167_040186, C5167_040185, C5167_040174, C5167_040838, C5167_017379, C5167_013624, C5167_006199, C5167_004992, C5167_021771, C5167_022509, C5167_021796, C5167_022882, C5167_024006, C5167_008235, C5167_033881, C5167_048255, C5167_048241, C5167_048642, C5167_000864, C5167_001433, C5167_046581, C5167_047301
Glucose-methanol-choline oxidoreductase, and HSP90 chaperone cycle for steroid hormone receptors (SHR) in the presence of ligand: C5167_036614, C5167_040848, C5167_040185, C5167_040174, C5167_040838, C5167_017379, C5167_013624, C5167_004992, C5167_021771, C5167_022509, C5167_021796, C5167_022882, C5167_024006, C5167_008235, C5167_033881, C5167_048241, C5167_048642, C5167_001433, C5167_046581
HSP90 chaperone cycle for steroid hormone receptors (SHR) in the presence of ligand, and Snf2, ATP coupling domain: C5167_036614, C5167_040848, C5167_040185, C5167_040838, C5167_017379, C5167_013624, C5167_004992, C5167_021771, C5167_022882, C5167_024006, C5167_048642, C5167_001433, C5167_046581
Mixed, incl. Snf2, ATP coupling domain, and Tetratricopeptide repeat: C5167_036614, C5167_040185, C5167_013624, C5167_021771, C5167_048642, C5167_001433
Kinetochore, and Spindle elongation: C5167_036796, C5167_038059, C5167_039483, C5167_019577, C5167_019568, C5167_020567, C5167_012753, C5167_020965, C5167_013084, C5167_013121, C5167_012336, C5167_013544, C5167_013801, C5167_013655, C5167_014221, C5167_005050, C5167_004516, C5167_015583, C5167_004923, C5167_005894, C5167_005411, C5167_022256, C5167_022626, C5167_023153, C5167_023452, C5167_023132, C5167_024944, C5167_024340, C5167_025624, C5167_025414, C5167_009037, C5167_010610, C5167_010037, C5167_033482, C5167_033195, C5167_033242, C5167_033115, C5167_033526, C5167_034561, C5167_034451, C5167_048627, C5167_049460, C5167_050025, C5167_050245, C5167_050166, C5167_050349, C5167_050884, C5167_000248, C5167_000989, C5167_002796, C5167_002558, C5167_003369, C5167_042781, C5167_046008, C5167_046331, C5167_046882
Kinetochore, and Spindle elongation: C5167_036796, C5167_038059, C5167_039483, C5167_019577, C5167_019568, C5167_020567, C5167_020965, C5167_013084, C5167_013121, C5167_012336, C5167_013544, C5167_013801, C5167_013655, C5167_014221, C5167_005050, C5167_004516, C5167_015583, C5167_004923, C5167_005894, C5167_005411, C5167_022626, C5167_023153, C5167_023452, C5167_023132, C5167_024944, C5167_024340, C5167_025624, C5167_025414, C5167_009037, C5167_010610, C5167_010037, C5167_033195, C5167_033242, C5167_033115, C5167_033526, C5167_034561, C5167_034451, C5167_048627, C5167_049460, C5167_050025, C5167_050245, C5167_050166, C5167_050349, C5167_050884, C5167_000248, C5167_000989, C5167_002796, C5167_002558, C5167_042781, C5167_046882
Kinetochore, and Spindle elongation: C5167_036796, C5167_038059, C5167_039483, C5167_019577, C5167_019568, C5167_020567, C5167_020965, C5167_013084, C5167_013121, C5167_012336, C5167_013544, C5167_013655, C5167_014221, C5167_005050, C5167_004516, C5167_015583, C5167_004923, C5167_005894, C5167_005411, C5167_022626, C5167_023153, C5167_023452, C5167_023132, C5167_024944, C5167_024340, C5167_025624, C5167_025414, C5167_009037, C5167_010610, C5167_010037, C5167_033195, C5167_033242, C5167_033526, C5167_034451, C5167_048627, C5167_049460, C5167_050025, C5167_050245, C5167_050349, C5167_050884, C5167_000248, C5167_000989, C5167_002558, C5167_042781
Kinetochore, and Microtubule sliding: C5167_036796, C5167_039483, C5167_019577, C5167_019568, C5167_020567, C5167_013084, C5167_013121, C5167_012336, C5167_013544, C5167_013655, C5167_014221, C5167_004516, C5167_015583, C5167_004923, C5167_005894, C5167_005411, C5167_022626, C5167_023452, C5167_023132, C5167_024944, C5167_024340, C5167_025624, C5167_025414, C5167_009037, C5167_010037, C5167_033195, C5167_033242, C5167_049460, C5167_050025, C5167_050245
Mixed, incl. NMS complex, and SKA1 microtubule binding domain: C5167_039483, C5167_019577, C5167_019568, C5167_013084, C5167_013121, C5167_014221, C5167_004516, C5167_005894, C5167_005411, C5167_022626, C5167_023452, C5167_023132, C5167_024340, C5167_033242, C5167_050025, C5167_050245
NMS complex, and Meiotic spindle checkpoint signaling: C5167_039483, C5167_019577, C5167_019568, C5167_013121, C5167_004516, C5167_005894, C5167_022626, C5167_023452, C5167_024340, C5167_050025
NMS complex, and Meiotic spindle checkpoint signaling: C5167_019568, C5167_013121, C5167_005894, C5167_023452, C5167_050025
Spindle checkpoint signaling, and The WD repeat Cdc20/Fizzy family: C5167_036796, C5167_012336, C5167_013544, C5167_013655, C5167_015583, C5167_004923, C5167_024944, C5167_025624, C5167_025414, C5167_009037, C5167_010037, C5167_033195, C5167_049460
Spindle checkpoint signaling: C5167_013655, C5167_015583, C5167_025624, C5167_010037, C5167_033195
Mixed, incl. Kinesin-like protein KIF11-like, kinesin motor domain, and Microtubule associated protein (MAP65/ASE1 family): C5167_005050, C5167_010610, C5167_034451, C5167_050349, C5167_050884, C5167_000248, C5167_002558
PIR2-like, helical domain, and Aurora kinase-like: C5167_020816, C5167_012293, C5167_004952, C5167_007204, C5167_021731, C5167_024728, C5167_031743, C5167_032420, C5167_048635, C5167_049612, C5167_044220, C5167_043499
